Organism: Mus musculus (translated from human by orthology)
Evidence: text mining, prediction, high-throughput screens or automatic expansion of pathway diagrams; not curated as such by hand

Text-mined or predicted regulation:
1. Esr1 (Estrogen receptor) induces transcription of [this gene product] [ExTRI, PAZAR, DoRothEA confidence D; PMID 24374826]
2. Fosl1 (Fos-related antigen 1) represses transcription of [this gene product] [GEREDB; PMID 16598380]
3. Hif1a (Hypoxia-inducible factor 1-alpha) regulates transcription of [this gene product] [ARACNe-GTEx, PAZAR, DoRothEA confidence D; PMID 21447827]
4. Hoxa5 (Homeobox protein Hox-A5) induces transcription of [this gene product] [GEREDB; PMID 16379594]
5. Myb induces transcription of [this gene product] [ExTRI, GEREDB; PMID 9694906]
6. Pitx2 (Pituitary homeobox 2) induces transcription of [this gene product] [ExTRI; PMID 17220228]
7. Smad2 (SMAD family member 2) induces transcription of [this gene product] [GEREDB; PMID 15905080]
8. Smad3 (SMAD family member 3) induces transcription of [this gene product] [GEREDB; PMID 15905080]
9. Smad4 (SMAD family member 4) induces transcription of [this gene product] [GEREDB; PMID 15905080]
10. Transcription factors without a cited paper, each regulates transcription of [this gene product]: Cebpa, Ctcf, Egr1, Ets1, Fos, Gata2, Gata3, Mitf, Tfap2c, Tp53, Znf263 [PAZAR, DoRothEA confidence D]; Clock, Snai2 [ReMap, DoRothEA confidence D]; E2f6, Ebf1, Ep300, Mef2a, Mef2c [ENCODE-distal]; Hnf4a [JASPAR, PAZAR, DoRothEA confidence C]

Target: Thbs2
Identifier: Q03350
Protein name: Thrombospondin-2